Organism: Stegodyphus mimosarum. Proteins placed by automatic annotation (unreviewed entries).

Sub-pathway: UDP-alpha-D-xylose from UDP-alpha-D-glucuronate
Step 1 of 1: UDP-glucuronate decarboxylase (EC 4.1.1.35). Genes: X975_18719 (A0A087U711)
  UDP-alpha-D-glucuronate + H(+) = UDP-alpha-D-xylose + CO2 [RHEA:23916]

Pathway: UDP-alpha-D-xylose biosynthesis (nucleotide-sugar biosynthesis) in Stegodyphus mimosarum.
